Organism: Thermodesulfomicrobium WS, genome GCF_027925145.1 (Thermodesulfobacteriota); 23 of 26 orthologous groups of one pathway present.

- AlaS, Alanyl-tRNA synthetase (COG0013; EC 6.1.1.7): QMF81_RS01640 (WP_281751392.1, 878 aa)
  tRNA(Ala) + L-alanine + ATP = L-alanyl-tRNA(Ala) + AMP + diphosphate
- AsnS, Aspartyl/asparaginyl-tRNA synthetase (COG0017; EC 6.1.1.22): QMF81_RS06355 (WP_281749894.1, 460 aa)
  tRNA(Asn) + L-asparagine + ATP = L-asparaginyl-tRNA(Asn) + AMP + diphosphate + H(+)
- ArgS, Arginyl-tRNA synthetase (COG0018; EC 6.1.1.19): QMF81_RS07475 (WP_281750144.1, 552 aa)
  tRNA(Arg) + L-arginine + ATP = L-arginyl-tRNA(Arg) + AMP + diphosphate
- AspS, Aspartyl-tRNA synthetase (COG0173; EC 6.1.1.12): QMF81_RS02265 (WP_281751631.1, 599 aa)
  tRNA(Asp) + L-aspartate + ATP = L-aspartyl-tRNA(Asp) + AMP + diphosphate
- CysS, Cysteinyl-tRNA synthetase (COG0215; EC 6.1.1.16): QMF81_RS01155 (WP_281751205.1, 486 aa)
  tRNA(Cys) + L-cysteine + ATP = L-cysteinyl-tRNA(Cys) + AMP + diphosphate
- GatA, Asp-tRNAAsn/Glu-tRNAGln amidotransferase A subunit or related amidase (COG0154; EC 6.3.5.7): QMF81_RS01300 (WP_281751261.1, 485 aa)
  L-glutamyl-tRNA(Gln) + L-glutamine + ATP + H2O = L-glutaminyl-tRNA(Gln) + L-glutamate + ADP + phosphate + H(+)
- GatB, Asp-tRNAAsn/Glu-tRNAGln amidotransferase B subunit (COG0064): QMF81_RS09285 (WP_281750528.1, 479 aa)
- GatC, Asp-tRNAAsn/Glu-tRNAGln amidotransferase C subunit (COG0721): QMF81_RS01295 (WP_281751259.1, 95 aa)
- GlyS, Glycyl-tRNA synthetase beta subunit (COG0751; EC 6.1.1.14): QMF81_RS07625 (WP_281750178.1, 696 aa)
  tRNA(Gly) + glycine + ATP = glycyl-tRNA(Gly) + AMP + diphosphate
- GlyQ, Glycyl-tRNA synthetase alpha subunit (COG0752; EC 6.1.1.14): QMF81_RS07630 (WP_281750179.1, 292 aa)
  tRNA(Gly) + glycine + ATP = glycyl-tRNA(Gly) + AMP + diphosphate
- HisS, Histidyl-tRNA synthetase (COG0124; EC 6.1.1.21): QMF81_RS02270 (WP_281751632.1, 415 aa)
  tRNA(His) + L-histidine + ATP = L-histidyl-tRNA(His) + AMP + diphosphate + H(+)
- IleS, Isoleucyl-tRNA synthetase (COG0060; EC 6.1.1.5): QMF81_RS09195 (WP_281750510.1, 936 aa)
  tRNA(Ile) + L-isoleucine + ATP = L-isoleucyl-tRNA(Ile) + AMP + diphosphate
- LeuS, Leucyl-tRNA synthetase (COG0495; EC 6.1.1.4): QMF81_RS04385 (WP_281752379.1, 829 aa)
  tRNA(Leu) + L-leucine + ATP = L-leucyl-tRNA(Leu) + AMP + diphosphate
- LysU, Lysyl-tRNA synthetase (class II) (COG1190; EC 6.1.1.6): QMF81_RS09145 (WP_281750500.1, 501 aa)
  tRNA(Lys) + L-lysine + ATP = L-lysyl-tRNA(Lys) + AMP + diphosphate
- MetG, Methionyl-tRNA synthetase (COG0143; EC 6.1.1.10): QMF81_RS01620 (WP_281751384.1, 633 aa)
  tRNA(Met) + L-methionine + ATP = L-methionyl-tRNA(Met) + AMP + diphosphate
- PheS, Phenylalanyl-tRNA synthetase alpha subunit (COG0016; EC 6.1.1.20): QMF81_RS03410 (WP_281752035.1, 345 aa)
  tRNA(Phe) + L-phenylalanine + ATP = L-phenylalanyl-tRNA(Phe) + AMP + diphosphate + H(+)
- PheT, Phenylalanyl-tRNA synthetase beta subunit (COG0072; EC 6.1.1.20): QMF81_RS03415 (WP_281752037.1, 795 aa)
  tRNA(Phe) + L-phenylalanine + ATP = L-phenylalanyl-tRNA(Phe) + AMP + diphosphate + H(+)
- ProS, Prolyl-tRNA synthetase (COG0442; EC 6.1.1.15): QMF81_RS04905 (WP_281752585.1, 578 aa)
  tRNA(Pro) + L-proline + ATP = L-prolyl-tRNA(Pro) + AMP + diphosphate
- SerS, Seryl-tRNA synthetase (COG0172; EC 6.1.1.11): QMF81_RS02845 (WP_281751834.1, 424 aa)
  (1) tRNA(Ser) + L-serine + ATP = L-seryl-tRNA(Ser) + AMP + diphosphate + H(+). (2) tRNA(Sec) + L-serine + ATP = L-seryl-tRNA(Sec) + AMP + diphosphate + H(+)
- TrpS, Tryptophanyl-tRNA synthetase (COG0180; EC 6.1.1.2): QMF81_RS06680 (WP_281749967.1, 333 aa)
  tRNA(Trp) + L-tryptophan + ATP = L-tryptophyl-tRNA(Trp) + AMP + diphosphate + H(+)
- TyrS, Tyrosyl-tRNA synthetase (COG0162; EC 6.1.1.1): QMF81_RS10250 (WP_281750706.1, 398 aa)
  tRNA(Tyr) + L-tyrosine + ATP = L-tyrosyl-tRNA(Tyr) + AMP + diphosphate + H(+)
- ThrS, Threonyl-tRNA synthetase (COG0441; EC 6.1.1.3): QMF81_RS03390 (WP_281752029.1, 644 aa)
  tRNA(Thr) + L-threonine + ATP = L-threonyl-tRNA(Thr) + AMP + diphosphate + H(+)
- ValS, Valyl-tRNA synthetase (COG0525; EC 6.1.1.9): QMF81_RS05380 (WP_281752758.1, 890 aa)
  tRNA(Val) + L-valine + ATP = L-valyl-tRNA(Val) + AMP + diphosphate
Not found in this genome: GRS1 (COG0423), LysS (COG1384), SepRS (COG2024)

Pathway or system: Aminoacyl-tRNA synthetases.
